L-proline degradation into L-glutamate in Clarias magur

Class: Amino-acid degradation. Proteins placed by automatic annotation (unreviewed entries).

Sub-pathway: L-glutamate from L-proline
Step 2 of 2: L-glutamate gamma-semialdehyde dehydrogenase (EC 1.2.1.88). Genes: aldh4a1 (DAT39_011107, A0A8J4UGG2)
  L-glutamate 5-semialdehyde + NAD(+) + H2O = L-glutamate + NADH + 2 H(+) [RHEA:30235]
